Cell Envelope Biosynthesis in Thaumasiovibrio occultus C4II189
Subsystem of EMBL GEMs Thaumasiovibrio occultus C4II189, a genome-scale metabolic model of Thaumasiovibrio occultus C4II189. It holds 109 reactions and 42 genes.
The model file names no subsystems; reactions are grouped by the subsystem or pathway that their identifiers have in BiGG, VMH, KEGG or MetaCyc, so a group may be only a fragment of its pathway.

1. 3-oxoacyl-[acyl-carrier-protein] reductase (n-C4:0) (3OAR40), EC 1.1.1.100
   Acetoacetyl-ACP + H+ + Nicotinamide adenine dinucleotide phosphate - reduced <=> (3R)-3-Hydroxyacyl-[acyl-carrier protein] + Nicotinamide adenine dinucleotide phosphate  (cytosol)
   Genes: WP_086937884.1 or WP_086939555.1 or WP_086939962.1 or WP_086940771.1

2. 3-hydroxyacyl-[acyl-carrier-protein] dehydratase (n-C4:0) (3HAD40), EC 4.2.1.58
   (3R)-3-Hydroxyacyl-[acyl-carrier protein] => But-2-enoyl-[acyl-carrier protein] + H2O  (cytosol)
   Genes: WP_086938594.1 or WP_086939068.1

3. Enoyl-[acyl-carrier-protein] reductase (NADH) (n-C4:0) (EAR40x), EC 2.3.1.-
   But-2-enoyl-[acyl-carrier protein] + H+ + Nicotinamide adenine dinucleotide - reduced => Butyryl-ACP (n-C4:0ACP) + Nicotinamide adenine dinucleotide  (cytosol)

4. 3-oxoacyl-[acyl-carrier-protein] synthase (n-C6:0) (3OAS60), EC 2.3.1.86
   Butyryl-ACP (n-C4:0ACP) + H+ + Malonyl-[acyl-carrier protein] => 3-Oxohexanoyl-[acyl-carrier protein] + Acyl carrier protein + CO2  (cytosol)
   Genes: WP_086937890.1 or WP_086937892.1 or WP_086938174.1 or WP_086939369.1 or WP_086940769.1

5. 3-oxoacyl-[acyl-carrier-protein] reductase (n-C6:0) (3OAR60), EC 2.3.1.86
   3-Oxohexanoyl-[acyl-carrier protein] + H+ + Nicotinamide adenine dinucleotide phosphate - reduced <=> (R)-3-Hydroxyhexanoyl-[acyl-carrier protein] + Nicotinamide adenine dinucleotide phosphate  (cytosol)
   Genes: WP_086937884.1 or WP_086939555.1 or WP_086939962.1 or WP_086940771.1

6. 3-hydroxyacyl-[acyl-carrier-protein] dehydratase (n-C6:0) (3HAD60), EC 4.2.1.59
   (R)-3-Hydroxyhexanoyl-[acyl-carrier protein] => H2O + Trans-Hex-2-enoyl-[acyl-carrier protein]  (cytosol)
   Genes: WP_086938594.1 or WP_086939068.1

7. Enoyl-[acyl-carrier-protein] reductase (NADH) (n-C6:0) (EAR60x), EC 2.3.1.-
   H+ + Nicotinamide adenine dinucleotide - reduced + Trans-Hex-2-enoyl-[acyl-carrier protein] => Hexanoyl-ACP (n-C6:0ACP) + Nicotinamide adenine dinucleotide  (cytosol)

8. 3-oxoacyl-[acyl-carrier-protein] synthase (n-C8:0) (3OAS80), EC 2.3.1.86
   H+ + Hexanoyl-ACP (n-C6:0ACP) + Malonyl-[acyl-carrier protein] => 3-Oxooctanoyl-[acyl-carrier protein] + Acyl carrier protein + CO2  (cytosol)
   Genes: WP_086937890.1 or WP_086937892.1 or WP_086938174.1 or WP_086939369.1 or WP_086940769.1

9. 3-oxoacyl-[acyl-carrier-protein] reductase (n-C8:0) (3OAR80), EC 2.3.1.86
   3-Oxooctanoyl-[acyl-carrier protein] + H+ + Nicotinamide adenine dinucleotide phosphate - reduced <=> (R)-3-Hydroxyoctanoyl-[acyl-carrier protein] + Nicotinamide adenine dinucleotide phosphate  (cytosol)
   Genes: WP_086937884.1 or WP_086939555.1 or WP_086939962.1 or WP_086940771.1

10. 3-hydroxyacyl-[acyl-carrier-protein] dehydratase (n-C8:0) (3HAD80), EC 4.2.1.59
   (R)-3-Hydroxyoctanoyl-[acyl-carrier protein] => H2O + Trans-Oct-2-enoyl-[acyl-carrier protein]  (cytosol)
   Genes: WP_086938594.1 or WP_086939068.1

11. Enoyl-[acyl-carrier-protein] reductase (NADH) (n-C8:0) (EAR80x), EC 2.3.1.-
   H+ + Nicotinamide adenine dinucleotide - reduced + Trans-Oct-2-enoyl-[acyl-carrier protein] => Nicotinamide adenine dinucleotide + Octanoyl-ACP (n-C8:0ACP)  (cytosol)

12. 3-oxoacyl-[acyl-carrier-protein] synthase (n-C10:0) (3OAS100), EC 2.3.1.86
   H+ + Malonyl-[acyl-carrier protein] + Octanoyl-ACP (n-C8:0ACP) => 3-Oxodecanoyl-[acyl-carrier protein] + Acyl carrier protein + CO2  (cytosol)
   Genes: WP_086937890.1 or WP_086937892.1 or WP_086938174.1 or WP_086939369.1 or WP_086940769.1

13. 3-oxoacyl-[acyl-carrier-protein] reductase (n-C10:0) (3OAR100), EC 2.3.1.86
   3-Oxodecanoyl-[acyl-carrier protein] + H+ + Nicotinamide adenine dinucleotide phosphate - reduced <=> (R)-3-Hydroxydecanoyl-[acyl-carrier protein] + Nicotinamide adenine dinucleotide phosphate  (cytosol)
   Genes: WP_086937884.1 or WP_086939555.1 or WP_086939962.1 or WP_086940771.1

14. 3-hydroxyacyl-[acyl-carrier-protein] dehydratase (n-C10:0) (3HAD100), EC 4.2.1.59
   (R)-3-Hydroxydecanoyl-[acyl-carrier protein] => H2O + Trans-Dec-2-enoyl-[acyl-carrier protein]  (cytosol)
   Genes: WP_086938594.1 or WP_086939068.1

15. Trans-2-decenoyl-ACP isomerase (T2DECAI)
   Trans-Dec-2-enoyl-[acyl-carrier protein] <=> Cis-dec-3-enoyl-[acyl-carrier protein] (n-C10:1)  (cytosol)
   Genes: WP_086938594.1

16. 3-oxoacyl-[acyl-carrier-protein] synthase (n-C12:1) (3OAS121), EC 2.3.1.41
   Cis-dec-3-enoyl-[acyl-carrier protein] (n-C10:1) + H+ + Malonyl-[acyl-carrier protein] => 3-oxo-cis-dodec-5-enoyl-[acyl-carrier protein] + Acyl carrier protein + CO2  (cytosol)
   Genes: WP_086937890.1 or WP_086937892.1 or WP_086938174.1 or WP_086939369.1

17. 3-oxoacyl-[acyl-carrier-protein] reductase (n-C12:1) (3OAR121), EC 1.1.1.100
   3-oxo-cis-dodec-5-enoyl-[acyl-carrier protein] + H+ + Nicotinamide adenine dinucleotide phosphate - reduced => (R)-3-hydroxy-cis-dodec-5-enoyl-[acyl-carrier protein] + Nicotinamide adenine dinucleotide phosphate  (cytosol)
   Genes: WP_086937884.1 or WP_086939555.1 or WP_086939962.1 or WP_086940771.1

18. 3-hydroxyacyl-[acyl-carrier-protein] dehydratase (n-C12:1) (3HAD121), EC 4.2.1.61
   (R)-3-hydroxy-cis-dodec-5-enoyl-[acyl-carrier protein] => H2O + Trans-3-cis-5-dodecenoyl-[acyl-carrier protein]  (cytosol)
   Genes: WP_086938594.1 or WP_086939068.1

19. Enoyl-[acyl-carrier-protein] reductase (NADH) (n-C12:1) (EAR121x), EC 1.3.1.9
   H+ + Nicotinamide adenine dinucleotide - reduced + Trans-3-cis-5-dodecenoyl-[acyl-carrier protein] => Cis-dodec-5-enoyl-[acyl-carrier protein] (n-C12:1) + Nicotinamide adenine dinucleotide  (cytosol)

20. 3-oxoacyl-[acyl-carrier-protein] synthase (n-C14:1) (3OAS141), EC 2.3.1.41
   Cis-dodec-5-enoyl-[acyl-carrier protein] (n-C12:1) + H+ + Malonyl-[acyl-carrier protein] => 3-oxo-cis-myristol-7-eoyl-[acyl-carrier protein] + Acyl carrier protein + CO2  (cytosol)
   Genes: WP_086937890.1 or WP_086937892.1 or WP_086938174.1 or WP_086939369.1

21. 3-oxoacyl-[acyl-carrier-protein] reductase (n-C14:1) (3OAR141), EC 1.1.1.100
   3-oxo-cis-myristol-7-eoyl-[acyl-carrier protein] + H+ + Nicotinamide adenine dinucleotide phosphate - reduced => (R)-3-hydroxy-cis-myristol-7-eoyl-[acyl-carrier protein] + Nicotinamide adenine dinucleotide phosphate  (cytosol)
   Genes: WP_086937884.1 or WP_086939555.1 or WP_086939962.1 or WP_086940771.1

22. 3-hydroxyacyl-[acyl-carrier-protein] dehydratase (n-C14:1) (3HAD141), EC 4.2.1.61
   (R)-3-hydroxy-cis-myristol-7-eoyl-[acyl-carrier protein] => H2O + Trans-3-cis-7-myristoleoyl-[acyl-carrier protein]  (cytosol)
   Genes: WP_086938594.1 or WP_086939068.1

23. Enoyl-[acyl-carrier-protein] reductase (NADH) (n-C14:1) (EAR141x), EC 1.3.1.9
   H+ + Nicotinamide adenine dinucleotide - reduced + Trans-3-cis-7-myristoleoyl-[acyl-carrier protein] => Nicotinamide adenine dinucleotide + Cis-tetradec-7-enoyl-[acyl-carrier protein] (n-C14:1)  (cytosol)

24. 3-oxoacyl-[acyl-carrier-protein] synthase (n-C16:1) (3OAS161), EC 2.3.1.41
   H+ + Malonyl-[acyl-carrier protein] + Cis-tetradec-7-enoyl-[acyl-carrier protein] (n-C14:1) => 3-oxo-cis-palm-9-eoyl-[acyl-carrier protein] + Acyl carrier protein + CO2  (cytosol)
   Genes: WP_086937890.1 or WP_086937892.1 or WP_086938174.1 or WP_086939369.1

25. 3-oxoacyl-[acyl-carrier-protein] reductase (n-C16:1) (3OAR161), EC 1.1.1.100
   3-oxo-cis-palm-9-eoyl-[acyl-carrier protein] + H+ + Nicotinamide adenine dinucleotide phosphate - reduced => (R)-3-hydroxy-cis-palm-9-eoyl-[acyl-carrier protein] + Nicotinamide adenine dinucleotide phosphate  (cytosol)
   Genes: WP_086937884.1 or WP_086939555.1 or WP_086939962.1 or WP_086940771.1

26. 3-hydroxyacyl-[acyl-carrier-protein] dehydratase (n-C16:1) (3HAD161), EC 4.2.1.61
   (R)-3-hydroxy-cis-palm-9-eoyl-[acyl-carrier protein] => H2O + Trans-3-cis-9-palmitoleoyl-[acyl-carrier protein]  (cytosol)
   Genes: WP_086938594.1 or WP_086939068.1

27. Enoyl-[acyl-carrier-protein] reductase (NADH) (n-C16:1) (EAR161x), EC 1.3.1.9
   H+ + Nicotinamide adenine dinucleotide - reduced + Trans-3-cis-9-palmitoleoyl-[acyl-carrier protein] => Cis-hexadec-9-enoyl-[acyl-carrier protein] (n-C16:1) + Nicotinamide adenine dinucleotide  (cytosol)

28. 3-oxoacyl-[acyl-carrier-protein] synthase (n-C18:1) (3OAS181), EC 2.3.1.179
   H+ + Cis-hexadec-9-enoyl-[acyl-carrier protein] (n-C16:1) + Malonyl-[acyl-carrier protein] => 3-oxo-cis-vacc-11-enoyl-[acyl-carrier protein] + Acyl carrier protein + CO2  (cytosol)
   Genes: WP_086937890.1 or WP_086937892.1 or WP_086938174.1 or WP_086939369.1 or WP_086940769.1

29. 3-oxoacyl-[acyl-carrier-protein] reductase (n-C18:1) (3OAR181), EC 1.1.1.100
   3-oxo-cis-vacc-11-enoyl-[acyl-carrier protein] + H+ + Nicotinamide adenine dinucleotide phosphate - reduced => (R)-3-hydroxy-cis-vacc-11-enoyl-[acyl-carrier protein] + Nicotinamide adenine dinucleotide phosphate  (cytosol)
   Genes: WP_086937884.1 or WP_086939555.1 or WP_086939962.1 or WP_086940771.1

30. 3-hydroxyacyl-[acyl-carrier-protein] dehydratase (n-C18:1) (3HAD181), EC 4.2.1.61
   (R)-3-hydroxy-cis-vacc-11-enoyl-[acyl-carrier protein] => H2O + Trans-3-cis-11-vacceoyl-[acyl-carrier protein]  (cytosol)
   Genes: WP_086938594.1 or WP_086939068.1

31. Enoyl-[acyl-carrier-protein] reductase (NADH) (n-C18:1) (EAR181x), EC 1.3.1.9
   H+ + Nicotinamide adenine dinucleotide - reduced + Trans-3-cis-11-vacceoyl-[acyl-carrier protein] => Nicotinamide adenine dinucleotide + Cis-octadec-11-enoyl-[acyl-carrier protein] (n-C18:1)  (cytosol)

32. Acyl-[acyl-carrier-protein] synthetase (n-C14:0) (AACPS1), EC 6.2.1.20
   Acyl carrier protein + ATP + Tetradecanoate (n-C14:0) => AMP + Myristoyl-ACP (n-C14:0ACP) + Diphosphate  (cytosol)
   Genes: WP_086938154.1

33. 3-oxoacyl-[acyl-carrier-protein] synthase (n-C16:0) (3OAS160), EC 2.3.1.86
   H+ + Malonyl-[acyl-carrier protein] + Myristoyl-ACP (n-C14:0ACP) => 3-Oxohexadecanoyl-[acyl-carrier protein] + Acyl carrier protein + CO2  (cytosol)
   Genes: WP_086937890.1 or WP_086937892.1 or WP_086938174.1 or WP_086939369.1 or WP_086940769.1

34. 3-oxoacyl-[acyl-carrier-protein] reductase (n-C16:0) (3OAR160), EC 2.3.1.86
   3-Oxohexadecanoyl-[acyl-carrier protein] + H+ + Nicotinamide adenine dinucleotide phosphate - reduced <=> R-3-hydroxypalmitoyl-[acyl-carrier protein] + Nicotinamide adenine dinucleotide phosphate  (cytosol)
   Genes: WP_086937884.1 or WP_086939555.1 or WP_086939962.1 or WP_086940771.1

35. 3-hydroxyacyl-[acyl-carrier-protein] dehydratase (n-C16:0) (3HAD160), EC 4.2.1.59
   R-3-hydroxypalmitoyl-[acyl-carrier protein] => H2O + Trans-Hexadec-2-enoyl-[acyl-carrier protein]  (cytosol)
   Genes: WP_086938594.1 or WP_086939068.1

36. Enoyl-[acyl-carrier-protein] reductase (NADH) (n-C16:0) (EAR160x), EC 1.3.1.9
   H+ + Nicotinamide adenine dinucleotide - reduced + Trans-Hexadec-2-enoyl-[acyl-carrier protein] => Nicotinamide adenine dinucleotide + Palmitoyl-ACP (n-C16:0ACP)  (cytosol)

37. 3-oxoacyl-[acyl-carrier-protein] synthase (n-C18:0) (3OAS180), EC 2.3.1.41
   H+ + Malonyl-[acyl-carrier protein] + Palmitoyl-ACP (n-C16:0ACP) => 3-Oxooctadecanoyl-[acyl-carrier protein] + Acyl carrier protein + CO2  (cytosol)
   Genes: WP_086937890.1 or WP_086937892.1 or WP_086938174.1 or WP_086939369.1 or WP_086940769.1

38. 3-oxoacyl-[acyl-carrier-protein] reductase (n-C18:0) (3OAR180), EC 1.1.1.100
   3-Oxooctadecanoyl-[acyl-carrier protein] + H+ + Nicotinamide adenine dinucleotide phosphate - reduced <=> (R)-3-Hydroxyoctadecanoyl-[acyl-carrier protein] + Nicotinamide adenine dinucleotide phosphate  (cytosol)
   Genes: WP_086937884.1 or WP_086939555.1 or WP_086939962.1 or WP_086940771.1

39. 3-hydroxyacyl-[acyl-carrier-protein] dehydratase (n-C18:0) (3HAD180), EC 4.2.1.61
   (R)-3-Hydroxyoctadecanoyl-[acyl-carrier protein] => H2O + Trans-octadec-2-enoyl-[acyl-carrier protein]  (cytosol)
   Genes: WP_086938594.1 or WP_086939068.1

40. Enoyl-[acyl-carrier-protein] reductase (NADH) (n-C18:0) (EAR180x), EC 1.3.1.9
   H+ + Nicotinamide adenine dinucleotide - reduced + Trans-octadec-2-enoyl-[acyl-carrier protein] => Nicotinamide adenine dinucleotide + Octadecanoyl-ACP (n-C18:0ACP)  (cytosol)

41. Acyl-[acyl-carrier-protein] synthetase  (n-C14:1) (AACPS2), EC 6.2.1.20
   Acyl carrier protein + ATP + Tetradecenoate (n-C14:1) => AMP + Diphosphate + Cis-tetradec-7-enoyl-[acyl-carrier protein] (n-C14:1)  (cytosol)
   Genes: WP_086938154.1

42. Fatty-acyl-ACP hydrolase (FA141ACPHi), EC 3.1.2.14
   H2O + Cis-tetradec-7-enoyl-[acyl-carrier protein] (n-C14:1) => Acyl carrier protein + H+ + Tetradecenoate (n-C14:1)  (cytosol)
   Genes: WP_086941263.1

43. Acyl-[acyl-carrier-protein] synthetase  (n-C16:0) (AACPS3), EC 6.2.1.20
   Acyl carrier protein + ATP + Hexadecanoate (n-C16:0) => AMP + Palmitoyl-ACP (n-C16:0ACP) + Diphosphate  (cytosol)
   Genes: WP_086938154.1

44. Fatty-acyl-ACP hydrolase (FA160ACPHi), EC 3.1.2.14
   H2O + Palmitoyl-ACP (n-C16:0ACP) => Acyl carrier protein + H+ + Hexadecanoate (n-C16:0)  (cytosol)
   Genes: WP_086941263.1

45. Acyl-[acyl-carrier-protein] synthetase  (n-C16:1) (AACPS4)
   Acyl carrier protein + ATP + Hexadecenoate (n-C16:1) => AMP + Cis-hexadec-9-enoyl-[acyl-carrier protein] (n-C16:1) + Diphosphate  (cytosol)
   Genes: WP_086938154.1

46. Fatty-acyl-ACP hydrolase (FA161ACPHi), EC 3.1.2.14
   H2O + Cis-hexadec-9-enoyl-[acyl-carrier protein] (n-C16:1) => Acyl carrier protein + H+ + Hexadecenoate (n-C16:1)  (cytosol)
   Genes: WP_086941263.1

47. Acyl-[acyl-carrier-protein] synthetase  (n-C18:1) (AACPS5)
   Acyl carrier protein + ATP + Octadecenoate (n-C18:1) => AMP + Cis-octadec-11-enoyl-[acyl-carrier protein] (n-C18:1) + Diphosphate  (cytosol)
   Genes: WP_086938154.1

48. Acyl-[acyl-carrier-protein] synthetase  (n-C18:0) (AACPS6), EC 6.2.1.20
   Acyl carrier protein + ATP + Octadecanoate (n-C18:0) => AMP + Octadecanoyl-ACP (n-C18:0ACP) + Diphosphate  (cytosol)
   Genes: WP_086938154.1

49. Acyl-[acyl-carrier-protein] synthetase  (n-C12:0) (AACPS7), EC 6.2.1.
   Acyl carrier protein + ATP + Dodecanoate (n-C12:0) => AMP + Dodecanoyl-ACP (n-C12:0ACP) + Diphosphate  (cytosol)
   Genes: WP_086938154.1

50. 3-oxoacyl-[acyl-carrier-protein] synthase (n-C14:0) (3OAS140), EC 2.3.1.86
   Dodecanoyl-ACP (n-C12:0ACP) + H+ + Malonyl-[acyl-carrier protein] => 3-Oxotetradecanoyl-[acyl-carrier protein] + Acyl carrier protein + CO2  (cytosol)
   Genes: WP_086937890.1 or WP_086937892.1 or WP_086938174.1 or WP_086939369.1 or WP_086940769.1

51. 3-oxoacyl-[acyl-carrier-protein] reductase (n-C14:0) (3OAR140), EC 2.3.1.86
   3-Oxotetradecanoyl-[acyl-carrier protein] + H+ + Nicotinamide adenine dinucleotide phosphate - reduced <=> (R)-3-Hydroxytetradecanoyl-[acyl-carrier protein] + Nicotinamide adenine dinucleotide phosphate  (cytosol)
   Genes: WP_086937884.1 or WP_086939555.1 or WP_086939962.1 or WP_086940771.1

52. 3-hydroxyacyl-[acyl-carrier-protein] dehydratase (n-C14:0) (3HAD140), EC 4.2.1.59
   (R)-3-Hydroxytetradecanoyl-[acyl-carrier protein] => H2O + Trans-Tetradec-2-enoyl-[acyl-carrier protein]  (cytosol)
   Genes: WP_086938594.1 or WP_086939068.1

53. Enoyl-[acyl-carrier-protein] reductase (NADH) (n-C14:0) (EAR140x), EC 2.3.1.-
   H+ + Nicotinamide adenine dinucleotide - reduced + Trans-Tetradec-2-enoyl-[acyl-carrier protein] => Myristoyl-ACP (n-C14:0ACP) + Nicotinamide adenine dinucleotide  (cytosol)

54. Fatty-acyl-ACP hydrolase (FA140ACPHi), EC 3.1.2.14
   H2O + Myristoyl-ACP (n-C14:0ACP) => Acyl carrier protein + H+ + Tetradecanoate (n-C14:0)  (cytosol)
   Genes: WP_086941263.1

55. Acyl-[acyl-carrier-protein] synthetase  (n-C10:0) (AACPS8), EC 6.2.1.20
   Acyl carrier protein + ATP + Decanoate (n-C10:0) => AMP + Decanoyl-ACP (n-C10:0ACP) + Diphosphate  (cytosol)
   Genes: WP_086938154.1

56. 3-oxoacyl-[acyl-carrier-protein] synthase (n-C12:0) (3OAS120), EC 2.3.1.86
   Decanoyl-ACP (n-C10:0ACP) + H+ + Malonyl-[acyl-carrier protein] => 3-Oxododecanoyl-[acyl-carrier protein] + Acyl carrier protein + CO2  (cytosol)
   Genes: WP_086937890.1 or WP_086937892.1 or WP_086938174.1 or WP_086939369.1 or WP_086940769.1

57. 3-oxoacyl-[acyl-carrier-protein] reductase (n-C12:0) (3OAR120), EC 2.3.1.86
   3-Oxododecanoyl-[acyl-carrier protein] + H+ + Nicotinamide adenine dinucleotide phosphate - reduced <=> (R)-3-Hydroxydodecanoyl-[acyl-carrier protein] + Nicotinamide adenine dinucleotide phosphate  (cytosol)
   Genes: WP_086937884.1 or WP_086939555.1 or WP_086939962.1 or WP_086940771.1

58. 3-hydroxyacyl-[acyl-carrier-protein] dehydratase (n-C12:0) (3HAD120), EC 4.2.1.59
   (R)-3-Hydroxydodecanoyl-[acyl-carrier protein] => H2O + Trans-Dodec-2-enoyl-[acyl-carrier protein]  (cytosol)
   Genes: WP_086938594.1 or WP_086939068.1

59. Enoyl-[acyl-carrier-protein] reductase (NADPH) (n-C12:0) (EAR120y), EC 2.3.1.86
   H+ + Nicotinamide adenine dinucleotide phosphate - reduced + Trans-Dodec-2-enoyl-[acyl-carrier protein] => Dodecanoyl-ACP (n-C12:0ACP) + Nicotinamide adenine dinucleotide phosphate  (cytosol)

60. Fatty-acyl-ACP hydrolase (FA120ACPHi), EC 3.1.2.21
   Dodecanoyl-ACP (n-C12:0ACP) + H2O => Acyl carrier protein + Dodecanoate (n-C12:0) + H+  (cytosol)
   Genes: WP_086941263.1

61. Acyl-[acyl-carrier-protein] synthetase  (n-C8:0) (AACPS9), EC 6.2.1.
   Acyl carrier protein + ATP + Octanoate (n-C8:0) => AMP + Octanoyl-ACP (n-C8:0ACP) + Diphosphate  (cytosol)
   Genes: WP_086938154.1

62. Fatty-acyl-ACP hydrolase (FA80ACPHi), EC 3.1.2.21
   H2O + Octanoyl-ACP (n-C8:0ACP) => Acyl carrier protein + H+ + Octanoate (n-C8:0)  (cytosol)
   Genes: WP_086941263.1

63. Fatty-acyl-ACP hydrolase (FA100ACPHi), EC 3.1.2.21
   Decanoyl-ACP (n-C10:0ACP) + H2O => Acyl carrier protein + Decanoate (n-C10:0) + H+  (cytosol)
   Genes: WP_086941263.1

64. D-alanine-D-alanine ligase (reversible) (ALAALAr), EC 6.3.2.4
   2 D-Alanine + ATP <=> ADP + D-Alanyl-D-alanine + H+ + Phosphate  (cytosol)
   Genes: WP_086940116.1

65. UDP-N-acetylmuramoyl-L-alanyl-D-glutamyl-meso-2,6-diaminopimeloyl-D-alanyl-D-alanine synthetase (UGMDDS), EC 6.3.2.10
   D-Alanyl-D-alanine + ATP + UDP-N-acetylmuramoyl-L-alanyl-D-gamma-glutamyl-meso-2,6-diaminopimelate => ADP + H+ + Phosphate + UDP-N-acetylmuramoyl-L-alanyl-D-glutamyl-meso-2,6-diaminopimeloyl-D-alanyl-D-alanine  (cytosol)
   Genes: WP_086938452.1

66. Phospho-N-acetylmuramoyl-pentapeptide-transferase (meso-2,6-diaminopimelate) (PAPPT3), EC 2.7.8.13
   Undecaprenyl phosphate + UDP-N-acetylmuramoyl-L-alanyl-D-glutamyl-meso-2,6-diaminopimeloyl-D-alanyl-D-alanine => Undecaprenyl-diphospho-N-acetylmuramoyl-L-alanyl-D-glutamyl-meso-2,6-diaminopimeloyl-D-alanyl-D-alanine + UMP  (cytosol)
   Genes: WP_086938451.1

67. UDP-N-acetylglucosamine-N-acetylmuramyl-(pentapeptide)pyrophosphoryl-undecaprenol N-acetylglucosamine transferase (UAGPT3), EC 2.4.1.227
   UDP-N-acetyl-D-glucosamine + Undecaprenyl-diphospho-N-acetylmuramoyl-L-alanyl-D-glutamyl-meso-2,6-diaminopimeloyl-D-alanyl-D-alanine => H+ + Undecaprenyl-diphospho-N-acetylmuramoyl-(N-acetylglucosamine)-L-ala-D-glu-meso-2,6-diaminopimeloyl-D-ala-D-ala + UDP  (cytosol)
   Genes: WP_086938448.1

68. Fatty-acid-CoA ligase (decanoate transport via vectoral Co-A coupling) (FACOAL100t2pp)
   ATP [cytosol] + Coenzyme A [cytosol] + Decanoate (n-C10:0) [periplasm] + H+ [periplasm] => AMP [cytosol] + Decanoyl-CoA (n-C10:0CoA) [cytosol] + H+ [cytosol] + Diphosphate [cytosol]
   Genes: WP_086938571.1 or WP_086940438.1

69. Fatty-acid-CoA thioesterase (decanoate) (FACOAE100), EC 3.1.2.2
   Decanoyl-CoA (n-C10:0CoA) + H2O => Coenzyme A + Decanoate (n-C10:0) + H+  (cytosol)
   Genes: WP_086940706.1

70. Fatty-acid-CoA ligase (dodecanoate transport via vectoral Co-A coupling) (FACOAL120t2pp)
   ATP [cytosol] + Coenzyme A [cytosol] + Dodecanoate (n-C12:0) [periplasm] + H+ [periplasm] => AMP [cytosol] + Dodecanoyl-CoA (n-C12:0CoA) [cytosol] + H+ [cytosol] + Diphosphate [cytosol]
   Genes: WP_086938571.1 or WP_086940438.1

71. Fatty-acid-CoA thioesterase (dodecanoate) (FACOAE120), EC 3.1.2.2
   Dodecanoyl-CoA (n-C12:0CoA) + H2O => Coenzyme A + Dodecanoate (n-C12:0) + H+  (cytosol)
   Genes: WP_086940706.1

72. Fatty-acid-CoA ligase (tetradecanoate transport via vectoral Co-A coupling) (FACOAL140t2pp)
   ATP [cytosol] + Coenzyme A [cytosol] + H+ [periplasm] + Tetradecanoate (n-C14:0) [periplasm] => AMP [cytosol] + H+ [cytosol] + Diphosphate [cytosol] + Tetradecanoyl-CoA (n-C14:0CoA) [cytosol]
   Genes: WP_086938571.1 or WP_086940438.1

73. Fatty-acid-CoA thioesterase (tetradecanoate) (FACOAE140), EC 3.1.2.2
   H2O + Tetradecanoyl-CoA (n-C14:0CoA) => Coenzyme A + H+ + Tetradecanoate (n-C14:0)  (cytosol)
   Genes: WP_086940706.1

74. Fatty-acid-CoA ligase (tetradecenoate transport via vectoral Co-A coupling) (FACOAL141t2pp)
   ATP [cytosol] + Coenzyme A [cytosol] + H+ [periplasm] + Tetradecenoate (n-C14:1) [periplasm] => AMP [cytosol] + H+ [cytosol] + Diphosphate [cytosol] + Tetradecenoyl-CoA (n-C14:1CoA) [cytosol]
   Genes: WP_086938571.1 or WP_086940438.1

75. Fatty-acid-CoA thioesterase (tetradecenoate) (FACOAE141)
   H2O + Tetradecenoyl-CoA (n-C14:1CoA) => Coenzyme A + H+ + Tetradecenoate (n-C14:1)  (cytosol)
   Genes: WP_086940706.1

76. Fatty-acid-CoA ligase (hexadecanoate transport via vectoral Co-A coupling) (FACOAL160t2pp)
   ATP [cytosol] + Coenzyme A [cytosol] + H+ [periplasm] + Hexadecanoate (n-C16:0) [periplasm] => AMP [cytosol] + H+ [cytosol] + Palmitoyl-CoA (n-C16:0CoA) [cytosol] + Diphosphate [cytosol]
   Genes: WP_086938571.1 or WP_086940438.1

77. Fatty-acid-CoA thioesterase (hexadecanoate) (FACOAE160), EC 3.1.2.22
   H2O + Palmitoyl-CoA (n-C16:0CoA) => Coenzyme A + H+ + Hexadecanoate (n-C16:0)  (cytosol)
   Genes: WP_086940706.1

78. Fatty-acid-CoA ligase (hexadecenoate transport via vectoral Co-A coupling) (FACOAL161t2pp)
   ATP [cytosol] + Coenzyme A [cytosol] + H+ [periplasm] + Hexadecenoate (n-C16:1) [periplasm] => AMP [cytosol] + H+ [cytosol] + Hexadecenoyl-CoA (n-C16:1CoA) [cytosol] + Diphosphate [cytosol]
   Genes: WP_086938571.1 or WP_086940438.1

79. Fatty-acid-CoA thioesterase (hexadecenoate) (FACOAE161)
   H2O + Hexadecenoyl-CoA (n-C16:1CoA) => Coenzyme A + H+ + Hexadecenoate (n-C16:1)  (cytosol)
   Genes: WP_086940706.1

80. Fatty-acid-CoA ligase (octadecanoate transport via vectoral Co-A coupling) (FACOAL180t2pp)
   ATP [cytosol] + Coenzyme A [cytosol] + H+ [periplasm] + Octadecanoate (n-C18:0) [periplasm] => AMP [cytosol] + H+ [cytosol] + Diphosphate [cytosol] + Stearoyl-CoA (n-C18:0CoA) [cytosol]
   Genes: WP_086938571.1 or WP_086940438.1

81. Fatty-acid-CoA thioesterase (octadecanoate) (FACOAE180), EC 3.1.2.2
   H2O + Stearoyl-CoA (n-C18:0CoA) => Coenzyme A + H+ + Octadecanoate (n-C18:0)  (cytosol)
   Genes: WP_086940706.1

82. Fatty-acid-CoA ligase (octadecenoate transport via vectoral Co-A coupling) (FACOAL181t2pp)
   ATP [cytosol] + Coenzyme A [cytosol] + H+ [periplasm] + Octadecenoate (n-C18:1) [periplasm] => AMP [cytosol] + H+ [cytosol] + Octadecenoyl-CoA (n-C18:1CoA) [cytosol] + Diphosphate [cytosol]
   Genes: WP_086938571.1 or WP_086940438.1

83. Fatty-acid-CoA thioesterase (octadecenoate) (FACOAE181)
   H2O + Octadecenoyl-CoA (n-C18:1CoA) => Coenzyme A + H+ + Octadecenoate (n-C18:1)  (cytosol)
   Genes: WP_086940706.1

84. Fatty-acid-CoA ligase (hexanoate transport via vectoral Co-A coupling) (FACOAL60t2pp)
   ATP [cytosol] + Coenzyme A [cytosol] + H+ [periplasm] + Hexanoate (n-C6:0) [periplasm] => AMP [cytosol] + H+ [cytosol] + Hexanoyl-CoA (n-C6:0CoA) [cytosol] + Diphosphate [cytosol]
   Genes: WP_086938571.1 or WP_086940438.1

85. Fatty-acid-CoA thioesterase (hexanoate) (FACOAE60)
   H2O + Hexanoyl-CoA (n-C6:0CoA) => Coenzyme A + H+ + Hexanoate (n-C6:0)  (cytosol)
   Genes: WP_086940706.1

86. Fatty-acid-CoA ligase (octanoate transport via vectoral Co-A coupling) (FACOAL80t2pp)
   ATP [cytosol] + Coenzyme A [cytosol] + H+ [periplasm] + Octanoate (n-C8:0) [periplasm] => AMP [cytosol] + H+ [cytosol] + Octanoyl-CoA (n-C8:0CoA) [cytosol] + Diphosphate [cytosol]
   Genes: WP_086938571.1 or WP_086940438.1

87. Fatty-acid-CoA thioesterase (octanoate) (FACOAE80)
   H2O + Octanoyl-CoA (n-C8:0CoA) => Coenzyme A + H+ + Octanoate (n-C8:0)  (cytosol)
   Genes: WP_086940706.1

88. Glucosamine-1-phosphate N-acetyltransferase (G1PACT), EC 2.3.1.157
   Acetyl-CoA + D-Glucosamine 1-phosphate => N-Acetyl-D-glucosamine 1-phosphate + Coenzyme A + H+  (cytosol)
   Genes: WP_086937721.1 or WP_086939819.1

89. UDP-N-acetylglucosamine diphosphorylase (UAGDP), EC 2.7.7.23
   N-Acetyl-D-glucosamine 1-phosphate + H+ + UTP => Diphosphate + UDP-N-acetyl-D-glucosamine  (cytosol)
   Genes: WP_086937721.1 or WP_086939819.1

90. UDP-N-acetylglucosamine 1-carboxyvinyltransferase (UAGCVT), EC 2.5.1.7
   Phosphoenolpyruvate + UDP-N-acetyl-D-glucosamine => Phosphate + UDP-N-acetyl-3-O-(1-carboxyvinyl)-D-glucosamine  (cytosol)
   Genes: WP_086938327.1

91. UDP-N-acetylenolpyruvoylglucosamine reductase (UAPGR), EC 1.3.1.98
   H+ + Nicotinamide adenine dinucleotide phosphate - reduced + UDP-N-acetyl-3-O-(1-carboxyvinyl)-D-glucosamine => Nicotinamide adenine dinucleotide phosphate + UDP-N-acetylmuramate  (cytosol)
   Genes: WP_086938890.1

92. UDP-N-acetylmuramoyl-L-alanine synthetase (UAMAS), EC 6.3.2.8
   L-Alanine + ATP + UDP-N-acetylmuramate => ADP + H+ + Phosphate + UDP-N-acetylmuramoyl-L-alanine  (cytosol)
   Genes: WP_086938447.1

93. UDP-N-acetylmuramoyl-L-alanyl-D-glutamate synthetase (UAMAGS), EC 6.3.2.9
   ATP + D-Glutamate + UDP-N-acetylmuramoyl-L-alanine => ADP + H+ + Phosphate + UDP-N-acetylmuramoyl-L-alanyl-D-glutamate  (cytosol)
   Genes: WP_086938450.1

94. UDP-N-acetylmuramoyl-L-alanyl-D-glutamyl-meso-2,6-diaminopimelate synthetase (UAAGDS), EC 6.3.2.13
   Meso-2,6-Diaminoheptanedioate + ATP + UDP-N-acetylmuramoyl-L-alanyl-D-glutamate => ADP + H+ + Phosphate + UDP-N-acetylmuramoyl-L-alanyl-D-gamma-glutamyl-meso-2,6-diaminopimelate  (cytosol)
   Genes: WP_086938453.1

95. UTP-glucose-1-phosphate uridylyltransferase (irreversible) (GALUi), EC 2.7.7.9
   D-Glucose 1-phosphate + H+ + UTP => Diphosphate + UDPglucose  (cytosol)
   Genes: WP_086938032.1 or WP_086939116.1

96. UDPglucose 6-dehydrogenase (UDPGD), EC 1.1.1.22
   H2O + 2 Nicotinamide adenine dinucleotide + UDPglucose => 3 H+ + 2 Nicotinamide adenine dinucleotide - reduced + UDP-D-glucuronate  (cytosol)
   Genes: WP_086937806.1

97. Glutamine-fructose-6-phosphate transaminase (GF6PTA), EC 2.6.1.16
   D-Fructose 6-phosphate + L-Glutamine => D-Glucosamine 6-phosphate + L-Glutamate  (cytosol)
   Genes: WP_086937384.1 or WP_086939512.1 or WP_086941226.1

98. Phosphoglucosamine mutase (PGAMT), EC 5.4.2.10
   D-Glucosamine 1-phosphate <=> D-Glucosamine 6-phosphate  (cytosol)
   Genes: WP_086940468.1

99. Glutamate racemase (GLUR), EC 5.1.1.3
   D-Glutamate <=> L-Glutamate  (cytosol)
   Genes: WP_086939292.1

100. Myo-inositol 1-phosphatase (MI1PP), EC 3.1.3.25
   H2O + 1D-myo-Inositol 1-phosphate => Myo-Inositol + Phosphate  (cytosol)
   Genes: WP_086941255.1

101. Phospholipase A (phosphatidylglycerol) (PLIPA1)
   H2O + 0.02 Phosphatidylglycerol (Ecoli) => H+ + 0.36 Hexadecanoate (n-C16:0) + 0.07 Hexadecenoate (n-C16:1) + 0.5 Octadecenoate (n-C18:1) + 0.02 Tetradecanoate (n-C14:0) + 0.05 Tetradecenoate (n-C14:1) + 0.02 Acyl-glycerophosphoglycerol (E.coli)  (cytosol)

102. Lysophospholipase L (acyl-glycerophosphoglycerol) (LPLIPA1)
   H2O + 0.02 Acyl-glycerophosphoglycerol (E.coli) => Glycerophosphoglycerol + H+ + 0.36 Hexadecanoate (n-C16:0) + 0.07 Hexadecenoate (n-C16:1) + 0.5 Octadecenoate (n-C18:1) + 0.02 Tetradecanoate (n-C14:0) + 0.05 Tetradecenoate (n-C14:1)  (cytosol)
   Genes: WP_086939315.1

103. Phosphlipase A (phosphatidylethanolamine) (PLIPA2)
   H2O + 0.02 Phosphatidylethanolamine (ecoli) => H+ + 0.36 Hexadecanoate (n-C16:0) + 0.07 Hexadecenoate (n-C16:1) + 0.5 Octadecenoate (n-C18:1) + 0.02 Tetradecanoate (n-C14:0) + 0.05 Tetradecenoate (n-C14:1) + 0.02 Acyl-glycerophosphoethanolamine (E.coli)  (cytosol)

104. Lysophospholipase L (acyl-glycerophosphoethanolamine) (LPLIPA2)
   H2O + 0.02 Acyl-glycerophosphoethanolamine (E.coli) => Sn-Glycero-3-phosphoethanolamine + H+ + 0.36 Hexadecanoate (n-C16:0) + 0.07 Hexadecenoate (n-C16:1) + 0.5 Octadecenoate (n-C18:1) + 0.02 Tetradecanoate (n-C14:0) + 0.05 Tetradecenoate (n-C14:1)  (cytosol)
   Genes: WP_086939315.1

105. DTDP-4-dehydrorhamnose reductase (TDPDRR), EC 1.1.1.133
   DTDP-4-dehydro-6-deoxy-L-mannose + H+ + Nicotinamide adenine dinucleotide phosphate - reduced => DTDP-L-rhamnose + Nicotinamide adenine dinucleotide phosphate  (cytosol)
   Genes: WP_086937681.1

106. Undecaprenyl-diphosphatase (UDCPDP)
   H2O + Undecaprenyl diphosphate => H+ + Phosphate + Undecaprenyl phosphate  (cytosol)
   Genes: WP_086939342.1 or WP_086939743.1

107. Undecaprenyl phosphate 4-amino-4-deoxy L-arabinose synthase (UPLA4NT)
   Undecaprenyl phosphate + Uridine 5''-diphospho-{beta}-4-deoxy-4-amino-L-arabinose => Undecaprenyl phosphate-4-amino-4-deoxy-L-arabinose + UDP  (cytosol)
   Genes: WP_086937329.1

108. GDP-mannose phyrophosphatase (GDPMNP), EC 3.6.1.21
   GDP-D-mannose + H2O => GMP + 2 H+ + D-Mannose 1-phosphate  (cytosol)

109. Mannose-1-phosphate guanylyltransferase (GDP) (MAN1PT2), EC 2.7.7.22
   GDP + H+ + D-Mannose 1-phosphate => GDP-D-mannose + Phosphate  (cytosol)
   Genes: WP_086938875.1 or WP_086939819.1